EMBL GEMs Novosphingobium resinovorum SA1: Threonine and Lysine Metabolism
Organism: Novosphingobium resinovorum SA1
13 reactions and 21 genes.
The model file names no subsystems; reactions are grouped by the subsystem or pathway that their identifiers have in BiGG, VMH, KEGG or MetaCyc, so a group may be only a fragment of its pathway.

1. Aspartate kinase, EC 2.7.2.4
   L-Aspartate + ATP <-> 4-Phospho-L-aspartate + ADP  (cytosol)
   Genes: BES08_RS16865 or BES08_RS28560

2. Aspartate-semialdehyde dehydrogenase, EC 1.2.1.11
   L-Aspartate 4-semialdehyde + Nicotinamide adenine dinucleotide phosphate + Phosphate <-> 4-Phospho-L-aspartate + H+ + Nicotinamide adenine dinucleotide phosphate - reduced  (cytosol)
   Genes: BES08_RS01740 or BES08_RS11225

3. L-allo-threonine dehydrogenase, EC 1.1.1.381
   L-Allo-threonine + Nicotinamide adenine dinucleotide phosphate <-> L-2-Amino-3-oxobutanoate + H+ + Nicotinamide adenine dinucleotide phosphate - reduced  (cytosol)
   Genes: BES08_RS04110 or BES08_RS15335

4. Homoserine dehydrogenase (NADPH), EC 1.1.1.3
   L-Homoserine + Nicotinamide adenine dinucleotide phosphate <-> L-Aspartate 4-semialdehyde + H+ + Nicotinamide adenine dinucleotide phosphate - reduced  (cytosol)
   Genes: BES08_RS15400

5. Dihydrodipicolinate synthase
   L-Aspartate 4-semialdehyde + Pyruvate -> 2,3-Dihydrodipicolinate + H+ + 2 H2O  (cytosol)
   Genes: dapA

6. Dihydrodipicolinate reductase (NADPH), EC 1.3.1.26
   2,3-Dihydrodipicolinate + H+ + Nicotinamide adenine dinucleotide phosphate - reduced -> Nicotinamide adenine dinucleotide phosphate + 2,3,4,5-Tetrahydrodipicolinate  (cytosol)
   Genes: dapB

7. Tetrahydrodipicolinate succinylase, EC 2.3.1.117
   H2O + Succinyl-CoA + 2,3,4,5-Tetrahydrodipicolinate -> Coenzyme A + N-Succinyl-2-L-amino-6-oxoheptanedioate  (cytosol)
   Genes: dapD

8. Succinyldiaminopimelate transaminase, EC 2.6.1.17
   2-Oxoglutarate + N-Succinyl-LL-2,6-diaminoheptanedioate <-> L-Glutamate + N-Succinyl-2-L-amino-6-oxoheptanedioate  (cytosol)
   Genes: BES08_RS15475 or BES08_RS00960

9. Homoserine kinase, EC 2.7.1.39
   ATP + L-Homoserine -> ADP + H+ + O-Phospho-L-homoserine  (cytosol)
   Genes: thrB

10. Threonine synthase, EC 4.2.3.1
   H2O + O-Phospho-L-homoserine -> Phosphate + L-Threonine  (cytosol)
   Genes: thrC

11. Succinyl-diaminopimelate desuccinylase, EC 3.5.1.18
   H2O + N-Succinyl-LL-2,6-diaminoheptanedioate -> LL-2,6-Diaminoheptanedioate + Succinate  (cytosol)
   Genes: dapE or BES08_RS10015 or BES08_RS03335

12. Diaminopimelate epimerase, EC 5.1.1.7
   LL-2,6-Diaminoheptanedioate <-> Meso-2,6-Diaminoheptanedioate  (cytosol)
   Genes: dapF

13. Diaminopimelate decarboxylase, EC 4.1.1.20
   Meso-2,6-Diaminoheptanedioate + H+ -> CO2 + L-Lysine  (cytosol)
   Genes: BES08_RS05145 or BES08_RS07675 or lysA

Genes: BES08_RS01740, BES08_RS11225, BES08_RS16865, BES08_RS28560, BES08_RS04110, BES08_RS15335, BES08_RS05145, BES08_RS07675, lysA, dapF, dapB, dapA, BES08_RS15400, thrB, dapE, BES08_RS10015, BES08_RS03335, BES08_RS15475, BES08_RS00960, dapD, thrC